Organism: Rattus norvegicus (translated from human by orthology)
Evidence: text mining, prediction, high-throughput screens or automatic expansion of pathway diagrams; not curated as such by hand

Text-mined or predicted regulation:
Transcription factors without a cited paper, each regulates transcription of [this gene product]: A0A8I5ZMQ8, A6IHU9, Egr1, Tal1 [PAZAR, DoRothEA confidence D]; Ep300, Spi1 [ENCODE-distal]

Target: Lce3d
Identifier: A0A8I5Y4Y7